# Vang01g19300 targets

Organism: Vigna angularis
Source: PlantRegMap
Method: promoter scan with the factor's binding motif, no further support

Genes with the motif in their promoter (568):
Vang0002ss00060, Vang0002ss01520, Vang0002ss01930, Vang0004ss00310, Vang0004ss00400, Vang0004ss00580, Vang0004ss00950, Vang0005s00490, Vang0005s00780, Vang0005s01290, Vang0005s01490, Vang0010ss00120, Vang0010ss00500, Vang0010ss00780, Vang0010ss00910, Vang0010ss00960, Vang0010ss01930, Vang0010ss02140, Vang0010ss02590, Vang0010ss03080, Vang0011ss00320, Vang0013ss01200, Vang0017s00650, Vang0021ss00410, Vang0021ss00520,
Vang0021ss01040, Vang0021ss01370, Vang0021ss02040, Vang0021ss02220, Vang0021ss02620, Vang0021ss02660, Vang0022ss00010, Vang0022ss00020, Vang0022ss00320, Vang0022ss00430, Vang0022ss03040, Vang0022ss03070, Vang0022ss03930, Vang0022ss04130, Vang0022ss04720, Vang0026ss00560, Vang0027ss00100, Vang0027ss00230, Vang0027ss00240, Vang0027ss00810, Vang0027ss00910, Vang0029ss00700, Vang0030ss00180, Vang0032ss00160, Vang0032ss00610,
Vang0032ss01680, Vang0032ss02570, Vang0033ss00140, Vang0039ss00830, Vang0039ss01200, Vang0039ss01540, Vang0039ss01760, Vang0041s00040, Vang0041ss00350, Vang0041ss00410, Vang0041ss00520, Vang0045ss00600, Vang0045ss00900, Vang0045ss00990, Vang0045ss01370, Vang0051s00250, Vang0051s00260, Vang0052ss00100, Vang0053ss00230, Vang0057ss01760, Vang0057ss01770, Vang0057ss02030, Vang0057ss02090, Vang0057ss02370, Vang0058ss00170,
Vang0058ss00380, Vang0058ss00450, Vang0058ss00610, Vang0062ss00090, Vang0062ss00560, Vang0062ss00750, Vang0063ss00110, Vang0063ss01000, Vang0065ss00020, Vang0066ss00120, Vang0069ss00910, Vang0069ss01830, Vang0069ss02150, Vang0070s00110, Vang0071ss00330, Vang0071ss00390, Vang0071ss00480, Vang0071ss00730, Vang0082s00340, Vang0082s00490, Vang0082s00520, Vang0084s00150, Vang0090s00040, Vang0103s00090, Vang0109s00170,
Vang0109s00220, Vang0109s00460, Vang0110s00510, Vang0112s00300, Vang0121s00070, Vang0121s00120, Vang0121s00230, Vang0121s00420, Vang0121s00450, Vang0121s00500, Vang0126s00290, Vang0134s00160, Vang0134s00610, Vang0137s00160, Vang0145s00190, Vang0145s00250, Vang0159s00130, Vang0171s00260, Vang0174s00220, Vang0175s00120, Vang0175s00130, Vang0176s00190, Vang0176s00200, Vang0179s00170, Vang0182s00680,
Vang0182s00730, Vang0183s00010, Vang0183s00080, Vang0189s00080, Vang0190s00170, Vang0190s00260, Vang0196s00080, Vang0197s00190, Vang01g00670, Vang01g00690, Vang01g00700, Vang01g00920, Vang01g01300, Vang01g03790, Vang01g04290, Vang01g04700, Vang01g04760, Vang01g05110, Vang01g06000, Vang01g06070, Vang01g07040, Vang01g07410, Vang01g08800, Vang01g09930, Vang01g10210,
Vang01g10290, Vang01g10660, Vang01g11030, Vang01g11120, Vang01g12950, Vang01g13050, Vang01g13120, Vang01g13510, Vang01g13750, Vang01g13900, Vang01g14020, Vang01g15150, Vang01g15350, Vang01g15760, Vang01g16030, Vang01g16510, Vang01g16540, Vang01g16860, Vang01g17110, Vang01g17460, Vang01g17580, Vang01g18230, Vang0203s00050, Vang0203s00270, Vang0204s00100,
Vang0204s00330, Vang0206s00260, Vang0214s00210, Vang0216s00030, Vang0216s00140, Vang0217s00150, Vang0221s00400, Vang0228s00070, Vang0229s00060, Vang0236s00020, Vang0236s00110, Vang0238s00030, Vang0238s00250, Vang0250s00270, Vang0254s00250, Vang0255s00180, Vang0268s00270, Vang0268s00330, Vang0272s00230, Vang0276s00250, Vang0279s00050, Vang02g00010, Vang02g00430, Vang02g00520, Vang02g00530,
Vang02g01070, Vang02g01240, Vang02g01480, Vang02g01690, Vang02g01800, Vang02g01940, Vang02g02110, Vang02g02200, Vang02g02290, Vang02g02380, Vang02g03600, Vang02g04910, Vang02g06050, Vang02g06750, Vang02g07170, Vang02g07670, Vang02g07980, Vang02g08270, Vang02g08410, Vang02g08490, Vang02g08810, Vang02g08990, Vang02g11490, Vang02g11500, Vang02g11610,
Vang02g11740, Vang02g12280, Vang02g12400, Vang02g12520, Vang02g13380, Vang02g13680, Vang02g14020, Vang02g14060, Vang02g14520, Vang02g14670, Vang02g14960, Vang02g15150, Vang02g15700, Vang0300s00230, Vang0309s00070, Vang0309s00320, Vang0313s00150, Vang0332s00030, Vang0336s00080, Vang0336s00090, Vang0337s00020, Vang0337s00230, Vang0345s00120, Vang0346s00060, Vang0349s00080,
Vang0349s00110, Vang0363s00050, Vang0363s00110, Vang0370s00150, Vang0378s00110, Vang0388s00040, Vang0394s00220, Vang03g01290, Vang03g01510, Vang03g01640, Vang03g01810, Vang03g01900, Vang03g02320, Vang03g03560, Vang03g03640, Vang03g03690, Vang03g04400, Vang03g04870, Vang03g05200, Vang03g05670, Vang03g06570, Vang03g06660, Vang03g07120, Vang03g07160, Vang03g07430,
Vang03g08730, Vang03g08880, Vang03g08920, Vang03g09160, Vang03g10030, Vang03g10580, Vang03g11160, Vang03g11300, Vang03g11850, Vang03g13080, Vang03g13390, Vang03g13560, Vang03g13710, Vang03g14360, Vang03g14970, Vang03g15560, Vang03g16000, Vang03g16930, Vang03g17110, Vang0404s00110, Vang0407s00010, Vang0407s00130, Vang0411s00010, Vang0419s00130, Vang0419s00190,
Vang0429s00080, Vang0429s00100, Vang0429s00120, Vang0439s00030, Vang0444s00120, Vang0449s00020, Vang0449s00110, Vang0453s00040, Vang0471s00190, Vang0471s00220, Vang0472s00060, Vang0481s00060, Vang0481s00070, Vang0490s00180, Vang04g00210, Vang04g00870, Vang04g00900, Vang04g01700, Vang04g02260, Vang04g02470, Vang04g02660, Vang04g02800, Vang04g02880, Vang04g03410, Vang04g03770,
Vang04g04060, Vang04g04590, Vang04g04980, Vang04g05090, Vang04g05690, Vang04g05750, Vang04g07160, Vang04g07440, Vang04g07840, Vang04g08040, Vang04g08440, Vang04g09220, Vang04g10060, Vang04g11250, Vang04g11420, Vang04g11560, Vang04g11770, Vang04g12850, Vang04g14220, Vang04g14490, Vang04g14590, Vang04g14760, Vang04g14790, Vang04g15300, Vang04g16370,
Vang04g16950, Vang04g17020, Vang04g17230, Vang04g17520, Vang04g17590, Vang0505s00030, Vang0505s00080, Vang0531s00070, Vang0535s00070, Vang0537s00010, Vang0551s00050, Vang0552s00040, Vang0562s00070, Vang0577s00020, Vang0577s00090, Vang0589s00090, Vang0599s00070, Vang05g00190, Vang05g00560, Vang05g01130, Vang05g01160, Vang05g02090, Vang05g02170, Vang05g02480, Vang05g03470,
Vang05g03560, Vang05g04170, Vang05g04200, Vang05g04800, Vang05g05190, Vang05g05320, Vang05g05450, Vang05g05650, Vang05g06630, Vang05g07730, Vang05g08090, Vang05g08360, Vang05g09770, Vang0613s00020, Vang0627s00040, Vang0633s00040, Vang0672s00010, Vang0672s00030, Vang0673s00030, Vang0684s00050, Vang0695s00060, Vang06g00540, Vang06g00840, Vang06g01160, Vang06g01910,
Vang06g02100, Vang06g02350, Vang06g02550, Vang06g02620, Vang06g03650, Vang06g04230, Vang06g04550, Vang06g05070, Vang06g05480, Vang06g06040, Vang06g06260, Vang06g06970, Vang06g07160, Vang06g07430, Vang06g07540, Vang06g07930, Vang06g09230, Vang06g09410, Vang06g10790, Vang06g10870, Vang06g12130, Vang06g12580, Vang06g13360, Vang06g13390, Vang06g13940,
Vang06g14100, Vang06g14140, Vang06g15870, Vang06g16640, Vang06g19860, Vang06g21450, Vang06g21700, Vang06g21930, Vang06g22670, Vang06g23380, Vang06g25070, Vang06g25280, Vang06g25310, Vang06g25400, Vang06g25490, Vang06g25810, Vang06g26120, Vang0705s00070, Vang0723s00020, Vang0758s00040, Vang0764s00020, Vang0765s00010, Vang0784s00020, Vang0786s00020, Vang07g00220,
Vang07g00560, Vang07g00790, Vang07g00830, Vang07g01330, Vang07g01860, Vang07g01900, Vang07g02110, Vang07g02200, Vang07g02390, Vang07g02560, Vang07g04020, Vang07g04550, Vang07g04640, Vang07g05150, Vang07g05340, Vang07g06450, Vang07g06790, Vang07g07040, Vang07g07450, Vang07g07710, Vang07g07980, Vang07g08150, Vang07g08620, Vang0835s00030, Vang0894s00030,
Vang08g00160, Vang08g00230, Vang08g00970, Vang08g01750, Vang08g02520, Vang08g02830, Vang08g02910, Vang08g03050, Vang08g03160, Vang08g03350, Vang08g03520, Vang08g04100, Vang08g04910, Vang08g05390, Vang08g05440, Vang08g05900, Vang08g06620, Vang08g06630, Vang0959s00020, Vang0960s00020, Vang0961s00010, Vang0984s00030, Vang09g01340, Vang09g01630, Vang09g02030,
Vang09g02270, Vang09g02520, Vang09g03610, Vang09g04200, Vang09g04230, Vang09g04960, Vang09g04970, Vang09g05850, Vang09g05860, Vang09g06190, Vang09g06310, Vang09g06500, Vang09g06740, Vang09g07390, Vang09g07440, Vang09g07620, Vang09g08980, Vang1001s00010, Vang1034s00040, Vang1052s00010, Vang1095s00030, Vang10g00420, Vang10g00930, Vang10g01540, Vang10g01760,
Vang10g01910, Vang10g02360, Vang10g03180, Vang10g03370, Vang10g03910, Vang10g05350, Vang10g05820, Vang10g05830, Vang10g05930, Vang10g06020, Vang10g06180, Vang10g06350, Vang10g07310, Vang1189s00020, Vang11g00730, Vang11g01620, Vang11g01840, Vang11g01990, Vang11g02160, Vang11g03720, Vang11g04590, Vang11g05240, Vang11g06480, Vang11g06520, Vang11g06790,
Vang11g10140, Vang11g10310, Vang11g10810, Vang11g12180, Vang11g12720, Vang11g12770, Vang11g13740, Vang11g14950, Vang11g15880, Vang11g16130, Vang11g17510, Vang11g17710, Vang11g18440, Vang11g18680, Vang1202s00010, Vang1271s00010, Vang1439s00010, Vang2450s00010
